A KEGG organism pathway
Organism: Klebsiella electrica (Prokaryotes > Bacteria > Enterobacteria > Klebsiella)
Genes are placed on KEGG's reference pathway by orthology. The organism may not use every step.

Genes:
* rppH (electrica_00877): RNA pyrophosphohydrolase [K08311; EC 3.6.1.-]
* rne (electrica_03172): Ribonuclease E [K08300; EC 3.1.26.12]
* rhlB (electrica_04906): ATP-dependent RNA helicase RhlB [K03732; EC 5.6.2.7]
* eno (electrica_00936): Enolase [K01689; EC 4.2.1.11]
* pnp (electrica_00522): Polyribonucleotide nucleotidyltransferase [K00962; EC 2.7.7.8]
* rhlE (electrica_03517): ATP-dependent RNA helicase RhlE [K11927; EC 5.6.2.7]
* rnr (electrica_04628): Ribonuclease R [K12573; EC 3.1.13.1]
* deaD (electrica_00524): Cold-shock DEAD box protein [K05592; EC 5.6.2.7]
* recQ (electrica_04872): ATP-dependent DNA helicase RecQ [K03654; EC 5.6.2.4]
* rho (electrica_04904): Transcription termination factor Rho [K03628]
* pfkA_1 (electrica_04960): 6-phosphofructokinase isozyme 1 [K00850; EC 2.7.1.11]
* pfkA_2 (electrica_04985): 6-phosphofructokinase [K00850; EC 2.7.1.11]
* dnaK_2 (electrica_04312): Heat shock protein 70 [K04043]
* groL (electrica_04668): Stress protein H5 [K04077; EC 5.6.1.7]
* hfq (electrica_04635): Host factor-I protein [K03666]
* ppk (electrica_01312): Polyphosphate kinase [K00937; EC 2.7.4.1]
* electrica_02594: polyphosphate kinase 2 [K22468; EC 2.7.4.34]
* electrica_03465: polyphosphate kinase 2 [K22468; EC 2.7.4.34]
* pcnB (electrica_04190): Poly(A) polymerase I precursor [K00970; EC 2.7.7.19]

Name of this pathway: RNA degradation - Klebsiella electrica
KEGG pathway ree03018
Class: Genetic Information Processing > Folding, sorting and degradation
